Organism: Tepidimonas aquatica. Proteins placed by automatic annotation (unreviewed entries).

Sub-pathway: D-glyceraldehyde 3-phosphate and glycerone phosphate from D-glucose
Step 2 of 4: glucose-6-phosphate isomerase (EC 5.3.1.9). Genes: pgi (Taqua_00717, A0A554WRQ5)
  alpha-D-glucose 6-phosphate = beta-D-fructose 6-phosphate [RHEA:11816]
Step 3 of 4: 6-phosphofructokinase (EC 2.7.1.11). Genes: pfkA (Taqua_00983, A0A554WQG8)
  beta-D-fructose 6-phosphate + ATP = beta-D-fructose 1,6-bisphosphate + ADP + H(+) [RHEA:16109]
Step 4 of 4: fructose-bisphosphate aldolase (EC 4.1.2.13). Genes: fda_2 (Taqua_02266, A0A554WDW0), fda_1 (Taqua_01654, A0A554WK04)
  beta-D-fructose 1,6-bisphosphate = D-glyceraldehyde 3-phosphate + dihydroxyacetone phosphate [RHEA:14729]

Sub-pathway: D-glyceraldehyde 3-phosphate from glycerone phosphate
Step 1 of 1: triose-phosphate isomerase (EC 5.3.1.1). Genes: tpiA (Taqua_00440, A0A554WU63)
  D-glyceraldehyde 3-phosphate = dihydroxyacetone phosphate [RHEA:18585]

Sub-pathway: pyruvate from D-glyceraldehyde 3-phosphate
Step 2 of 5: phosphoglycerate kinase (EC 2.7.2.3). Genes: pgk_1 (Taqua_01653, A0A554WK03)
  (2R)-3-phosphoglycerate + ATP = (2R)-3-phospho-glyceroyl phosphate + ADP [RHEA:14801]
Step 3 of 5: phosphoglycerate mutase (2,3-diphosphoglycerate-dependent) (EC 5.4.2.11); phosphoglycerate mutase (2,3-diphosphoglycerate-independent) (EC 5.4.2.12). Genes: gpmA (Taqua_02166, A0A554WES7)
  (2R)-2-phosphoglycerate = (2R)-3-phosphoglycerate [RHEA:15901]
Step 4 of 5: phosphopyruvate hydratase (EC 4.2.1.11). Genes: eno (Taqua_01222, A0A554WNM9)
  (2R)-2-phosphoglycerate = phosphoenolpyruvate + H2O [RHEA:10164]
Step 5 of 5: pyruvate kinase (EC 2.7.1.40). Genes: pykA (Taqua_02264, A0A554WDS3)
  pyruvate + ATP = phosphoenolpyruvate + ADP + H(+) [RHEA:18157]

Pathway: glycolysis (carbohydrate degradation) in Tepidimonas aquatica.
